L-isoleucine biosynthesis in Halobacterium jilantaiense

Class: Amino-acid biosynthesis. Proteins placed by automatic annotation (unreviewed entries).

Sub-pathway: L-isoleucine from 2-oxobutanoate
Step 1 of 4: acetolactate synthase (EC 2.2.1.6). Genes: SAMN04487945_0392 (A0A1I0MUX1)
  2 pyruvate + H(+) = (2S)-2-acetolactate + CO2 [RHEA:25249]
Step 2 of 4: ketol-acid reductoisomerase (NADP(+)) (EC 1.1.1.86); ketol-acid reductoisomerase [NAD(P)(+)] (EC 1.1.1.383); ketol-acid reductoisomerase (NAD(+)) (EC 1.1.1.382). Genes: ilvC (SAMN04487945_0394, A0A1I0MWY4)
  (2R)-2,3-dihydroxy-3-methylbutanoate + NADP(+) = (2S)-2-acetolactate + NADPH + H(+) [RHEA:22068]
  (2R,3R)-2,3-dihydroxy-3-methylpentanoate + NADP(+) = (S)-2-ethyl-2-hydroxy-3-oxobutanoate + NADPH + H(+) [RHEA:13493]
  (2R)-2,3-dihydroxy-3-methylbutanoate + NAD(+) = (2S)-2-acetolactate + NADH + H(+) [RHEA:30627]
Step 3 of 4: dihydroxy-acid dehydratase (EC 4.2.1.9). Genes: ilvD (SAMN04487945_0399, A0A1I0MW52)
  (2R)-2,3-dihydroxy-3-methylbutanoate = 3-methyl-2-oxobutanoate + H2O [RHEA:24809]
  (2R,3R)-2,3-dihydroxy-3-methylpentanoate = (S)-3-methyl-2-oxopentanoate + H2O [RHEA:27694]
Step 4 of 4: branched-chain-amino-acid transaminase (EC 2.6.1.42). Genes: ilvE (SAMN04487945_2171, A0A1I0Q100)
  L-valine + 2-oxoglutarate = 3-methyl-2-oxobutanoate + L-glutamate [RHEA:24813]
  L-leucine + 2-oxoglutarate = 4-methyl-2-oxopentanoate + L-glutamate [RHEA:18321]
  L-isoleucine + 2-oxoglutarate = (S)-3-methyl-2-oxopentanoate + L-glutamate [RHEA:24801]

Not placed at a step:
Other members. Genes: SAMN04487945_0393 (A0A1I0MWA9)
